L-serine biosynthesis in Dendrobium catenatum

Class: Amino-acid biosynthesis. Proteins placed by automatic annotation (unreviewed entries).

Sub-pathway: L-serine from 3-phospho-D-glycerate
Step 1 of 3: phosphoglycerate dehydrogenase (EC 1.1.1.95). Genes: MA16_Dca010013 (A0A2I0VJ60)
  (2R)-3-phosphoglycerate + NAD(+) = 3-phosphooxypyruvate + NADH + H(+) [RHEA:12641]
Step 2 of 3: phosphoserine transaminase (EC 2.6.1.52). Genes: MA16_Dca021524 (A0A2I0VDH7), MA16_Dca000559 (A0A2I0WU73)
  O-phospho-L-serine + 2-oxoglutarate = 3-phosphooxypyruvate + L-glutamate [RHEA:14329]
  4-(phosphooxy)-L-threonine + 2-oxoglutarate = (R)-3-hydroxy-2-oxo-4-phosphooxybutanoate + L-glutamate [RHEA:16573]
